Phosphatidylethanolamine biosynthesis in Colletotrichum orbiculare MAFF 240422

Class: Phospholipid metabolism. Proteins placed by automatic annotation (unreviewed entries).

Sub-pathway: phosphatidylethanolamine from CDP-diacylglycerol
Step 1 of 2: CDP-diacylglycerol--serine O-phosphatidyltransferase (EC 2.7.8.8). Genes: pps1 (Cob_v002085, N4VPR7)
  a CDP-1,2-diacyl-sn-glycerol + L-serine = a 1,2-diacyl-sn-glycero-3-phospho-L-serine + CMP + H(+) [RHEA:16913]
Step 2 of 2: phosphatidylserine decarboxylase (EC 4.1.1.65). Genes: psd3 (Cob_v012713, N4V831), PSD1 (Cob_v005599, A0A484FWJ5)
  a 1,2-diacyl-sn-glycero-3-phospho-L-serine + H(+) = a 1,2-diacyl-sn-glycero-3-phosphoethanolamine + CO2 [RHEA:20828]

Not placed at a step:
Other members. Genes: PCYT2 (Cob_v011147, N4V7U6)
